Organism: Allostella humosa. Proteins placed by automatic annotation (unreviewed entries).

Sub-pathway: phosphatidylethanolamine from CDP-diacylglycerol
Step 2 of 2: phosphatidylserine decarboxylase (EC 4.1.1.65). Genes: psd (EDC65_3435, A0A3N1L0G9)
  a 1,2-diacyl-sn-glycero-3-phospho-L-serine + H(+) = a 1,2-diacyl-sn-glycero-3-phosphoethanolamine + CO2 [RHEA:20828]

Pathway: phosphatidylethanolamine biosynthesis (phospholipid metabolism) in Allostella humosa.
